Gut microbiome atlas model msp_0612: Histidine metabolism
Organism: unclassified Oscillospiraceae (metagenomic species pangenome msp_0612)
4 reactions.
The model file names no subsystems; reactions are grouped by the subsystem or pathway that their identifiers have in BiGG, VMH, KEGG or MetaCyc, so a group may be only a fragment of its pathway.

1. 1-(5-Phospho-D-ribosyl)-ATP:pyrophosphate phosphoribosyl-transferase, EC 2.4.2.17
   ATP + PRPP → PPi + Phosphoribosyl-ATP  (cytosol)

2. 4-imidazolone-5-propanoate amidohydrolase, EC 3.5.2.7
   H2O + 4-Imidazolone-5-propanoate → N-Formimino-L-glutamate  (cytosol)

3. L-Histidinol-phosphate phosphohydrolase, EC 3.1.3.15
   H2O + L-histidinol-phosphate → Phosphate + H+ + L-Histidinol  (cytosol)

4. 5-Amino-2-oxopentanoate:2-oxoglutarate aminotransferase, EC 2.6.1.9
   2-Oxoglutarate + L-histidinol-phosphate ⇌ L-Glutamate + imidazole acetol-phosphate  (cytosol)